# Terpenoid backbone biosynthesis - Parasphingorhabdus halotolerans
KEGG pathway phao00900
Organism: Parasphingorhabdus halotolerans (Prokaryotes > Bacteria > Alphaproteobacteria > Parasphingorhabdus)
Projected from a reference pathway through KEGG orthologs, so not all of it need apply to this organism.
Class: Metabolism > Metabolism of terpenoids and polyketides

C5 isoprenoid biosynthesis, non-mevalonate pathway (module M00096, partly present):
1) D-Glyceraldehyde 3-phosphate + Pyruvate <=> 1-Deoxy-D-xylulose 5-phosphate. Pyruvate + D-Glyceraldehyde 3-phosphate <=> 1-Deoxy-D-xylulose 5-phosphate + CO2 (R05636, EC 2.2.1.7). Catalysed by 1-deoxy-D-xylulose-5-phosphate synthase: HF685_10090.
2) 1-Deoxy-D-xylulose 5-phosphate => 2-C-Methyl-D-erythritol 4-phosphate. 2-C-Methyl-D-erythritol 4-phosphate + NADP+ <=> 1-Deoxy-D-xylulose 5-phosphate + NADPH + H+ (R05688, EC 1.1.1.267). Catalysed by 1-deoxy-D-xylulose-5-phosphate reductoisomerase: HF685_00015.
3) 2-C-Methyl-D-erythritol 4-phosphate => 4-(Cytidine 5'-diphospho)-2-C-methyl-D-erythritol. 2-C-Methyl-D-erythritol 4-phosphate + CTP <=> 4-(Cytidine 5'-diphospho)-2-C-methyl-D-erythritol + Diphosphate (R05633, EC 2.7.7.60). Catalysed by 2-C-methyl-D-erythritol 4-phosphate cytidylyltransferase / 2-C-methyl-D-erythritol 2,4-cyclodiphosphate synthase: HF685_01975.
4) 4-(Cytidine 5'-diphospho)-2-C-methyl-D-erythritol => 2-Phospho-4-(cytidine 5'-diphospho)-2-C-methyl-D-erythritol. 4-(Cytidine 5'-diphospho)-2-C-methyl-D-erythritol + ATP <=> 2-Phospho-4-(cytidine 5'-diphospho)-2-C-methyl-D-erythritol + ADP (R05634, EC 2.7.1.148). Catalysed by 4-diphosphocytidyl-2-C-methyl-D-erythritol kinase: HF685_02485.
5) 2-Phospho-4-(cytidine 5'-diphospho)-2-C-methyl-D-erythritol => 2-C-Methyl-D-erythritol 2,4-cyclodiphosphate. 2-Phospho-4-(cytidine 5'-diphospho)-2-C-methyl-D-erythritol <=> 2-C-Methyl-D-erythritol 2,4-cyclodiphosphate + CMP (R05637, EC 4.6.1.12). Catalysed by 2-C-methyl-D-erythritol 4-phosphate cytidylyltransferase / 2-C-methyl-D-erythritol 2,4-cyclodiphosphate synthase: HF685_01975.
6) 2-C-Methyl-D-erythritol 2,4-cyclodiphosphate => 1-Hydroxy-2-methyl-2-butenyl 4-diphosphate. 2-C-Methyl-D-erythritol 2,4-cyclodiphosphate + 2 Reduced ferredoxin <=> 1-Hydroxy-2-methyl-2-butenyl 4-diphosphate + H2O + 2 Oxidized ferredoxin (R08689, EC 1.17.7.1). Catalysed by (E)-4-hydroxy-3-methylbut-2-enyl-diphosphate synthase: ispG (HF685_13725). Alternatively: 1-Hydroxy-2-methyl-2-butenyl 4-diphosphate + H2O + Oxidized flavodoxin <=> 2-C-Methyl-D-erythritol 2,4-cyclodiphosphate + Reduced flavodoxin (R10859, EC 1.17.7.3). Catalysed by (E)-4-hydroxy-3-methylbut-2-enyl-diphosphate synthase: ispG.
7) 1-Hydroxy-2-methyl-2-butenyl 4-diphosphate => Isopentenyl diphosphate. 1-Hydroxy-2-methyl-2-butenyl 4-diphosphate + 2 Reduced ferredoxin + 2 H+ <=> Isopentenyl diphosphate + 2 Oxidized ferredoxin + H2O (R05884, EC 1.17.7.4). Catalysed by 4-hydroxy-3-methylbut-2-en-1-yl diphosphate reductase: ispH (HF685_06950).
8) Isopentenyl diphosphate <=> Dimethylallyl diphosphate. Reaction R01123. No gene is listed for this step.

C10-C20 isoprenoid biosynthesis, bacteria (module M00364, partly present):
1) Dimethylallyl diphosphate + Isopentenyl diphosphate => Geranyl diphosphate. Dimethylallyl diphosphate + Isopentenyl diphosphate <=> Diphosphate + Geranyl diphosphate (R01658, EC 2.5.1.1). Catalysed by farnesyl diphosphate synthase: HF685_08535.
2) Geranyl diphosphate + Isopentenyl diphosphate => trans,trans-Farnesyl diphosphate. Geranyl diphosphate + Isopentenyl diphosphate <=> Diphosphate + trans,trans-Farnesyl diphosphate (R02003, EC 2.5.1.10). Catalysed by farnesyl diphosphate synthase: HF685_08535.
3) trans,trans-Farnesyl diphosphate + Isopentenyl diphosphate => Geranylgeranyl diphosphate. Reaction R02061. No gene is listed for this step.

Further reactions:
  Acetyl-CoA <=> Acetoacetyl-CoA. 2 Acetyl-CoA <=> CoA + Acetoacetyl-CoA (R00238, EC 2.3.1.9). Catalysed by acetyl-CoA C-acetyltransferase: HF685_03915, HF685_05580, HF685_09165, HF685_10690, HF685_12205, HF685_12240, HF685_14015.
  1-Hydroxy-2-methyl-2-butenyl 4-diphosphate => Dimethylallyl diphosphate. Dimethylallyl diphosphate + 2 Oxidized ferredoxin + H2O <=> 1-Hydroxy-2-methyl-2-butenyl 4-diphosphate + 2 Reduced ferredoxin + 2 H+ (R08210, EC 1.17.7.4). Catalysed by 4-hydroxy-3-methylbut-2-en-1-yl diphosphate reductase: ispH.
  trans,trans-Farnesyl diphosphate => all-trans-Octaprenyl diphosphate. trans,trans-Farnesyl diphosphate + 5 Isopentenyl diphosphate <=> all-trans-Octaprenyl diphosphate + 5 Diphosphate (R09248, EC 2.5.1.90). Catalysed by octaprenyl-diphosphate synthase: HF685_15720.
